Metabolic network rhea_BORBU of Borreliella burgdorferi (strain ATCC 35210 / DSM 4680 / CIP 102532 / B31) (Borrelia burgdorferi): one group of reactions.

- cyclic-guanylate-specific phosphodiesterase: H(+) + 5'-phosphoguanylyl(3'->5')guanosine <=> 3',3'-c-di-GMP + H2O [generic compartment 1]. Genes: BB_0363
- protein-glutamate methylesterase: L-glutamyl-[protein] + methanol <=> [protein]-L-glutamate 5-O-methyl ester + H2O [generic compartment 1]. Genes: BB_0568 or BB_0415
- peptidyl-tRNA hydrolase: a tRNA + an N-acyl-L-amino acid <=> an N-acyl-L-alpha-aminoacyl-tRNA + H2O [generic compartment 1]. Genes: BB_0787
- 6-phosphogluconolactonase: 6-phospho-D-glucono-1,5-lactone + H2O <=> 6-phospho-D-gluconate + H(+) [generic compartment 1]. Genes: BB_0222
- guanosine-3',5'-bis(diphosphate) 3'-diphosphatase: GDP + diphosphate + H(+) <=> guanosine 3',5'-bis(diphosphate) + H2O [generic compartment 1]. Genes: BB_0198

Group: Hydrolases: acting on ester bonds (EC 3.1)
